MapMan bin: Amino acid metabolism > degradation > branched-chain amino acid > leucine
Species: Brachypodium distachyon
Database: MapMan bin assignment (PLAZA 5.0)
Identifier: 4.2.7.5
Parent bin: Amino acid metabolism > degradation > branched-chain amino acid
Child terms with annotated genes: Amino acid metabolism > degradation > branched-chain amino acid > leucine > methylcrotonoyl-CoA carboxylase heterodimer (2); Amino acid metabolism > degradation > branched-chain amino acid > leucine > hydroxymethylglutaryl-CoA lyase (2); Amino acid metabolism > degradation > branched-chain amino acid > leucine > methylglutaconyl-CoA hydratase (1)

Amino acid metabolism > degradation > branched-chain amino acid > leucine > methylcrotonoyl-CoA carboxylase heterodimer (2):
LOC100826561 LOC100828042

Amino acid metabolism > degradation > branched-chain amino acid > leucine > hydroxymethylglutaryl-CoA lyase (2):
LOC100822477, LOC100839293

Amino acid metabolism > degradation > branched-chain amino acid > leucine > methylglutaconyl-CoA hydratase (1):
- LOC100843164 (probable enoyl-CoA hydratase 2, mitochondrial)
